Organism: Helianthus annuus
Source: MapMan bin assignment (PLAZA 5.0)

Genes assigned to this bin (4):
HanXRQChr02g0055461, HanXRQChr14g0452531, HanXRQChr13g0396241, HanXRQChr01g0019561

MapMan bin: Cell wall organisation > hemicellulose > xylan > biosynthesis > glucuronosyltransferase activities > glucuronoxylan glucuronosyltransferase (IRX7)
Identifier: 21.2.2.1.2.2
Parent bin: Cell wall organisation > hemicellulose > xylan > biosynthesis > glucuronosyltransferase activities
